Plekhm3
Organism: Mus musculus (translated from human by orthology)
Evidence: text mining, prediction, high-throughput screens or automatic expansion of pathway diagrams; not curated as such by hand
Identifier: Q8BM47
Protein name: Pleckstrin homology domain-containing family M member 3

Text-mined or predicted regulation:
1. Transcription factors without a cited paper, each regulates transcription of Plekhm3: Arid3a, Atf3, Cdx2, Eomes, Etv4, Gata6, Hnf1b, Hnf4g, Mbd1, Mybl2, Nanog, Nr2f6, Onecut1, Pdx1, Pou5f1, Rxra, Smad3, Smad4, Sox13, Sp1, Srf, Tcf7, Tead4, Tfap4, Zfp384 [ReMap, DoRothEA confidence D]; Cebpa, Hnf4a [PAZAR, ReMap, DoRothEA confidence B]; Ctcf, E2f1, E2f4, Esr1, Fos, Foxp1, Gata2, Gata3, Stat1, Tal1, Tfap2c, Tp53 [PAZAR, DoRothEA confidence D]; Ets1 [JASPAR, PAZAR, DoRothEA confidence C]; Foxa1 [ENCODE-proximal, PAZAR, DoRothEA confidence D]; Foxa2 [ENCODE-proximal, ReMap, DoRothEA confidence D]